# OMERI02G32260 targets (part 3 of 3)

Organism: Oryza meridionalis
Source: PlantRegMap
Method: promoter scan with the factor's binding motif, no further support

Genes with the motif in their promoter, continued:
OMERI12G05340 OMERI09G04360 OMERI03G01960 OMERI02G22730 OMERI12G03530 OMERI11G15520 OMERI05G16420 OMERI02G28760 OMERI03G04480 OMERI02G05120 OMERI07G23340 OMERI02G08810 OMERI09G11950 OMERI01G41450 OMERI03G21450 OMERI09G08470 OMERI01G33870 OMERI05G06160 OMERI01G14910 OMERI07G18700 OMERI03G10610 OMERI03G35070 OMERI01G10410 OMERI11G17950 OMERI03G13320
OMERI05G08090 OMERI12G00990 OMERI03G03780 OMERI04G07500 OMERI11G07430 OMERI03G06090 OMERI03G18100 OMERI01G41630 OMERI08G10560 OMERI01G20890 OMERI03G37900 OMERI03G19360 OMERI08G09650 OMERI02G06830 OMERI01G28160 OMERI02G06820 OMERI03G20550 OMERI01G31030 OMERI07G20800 OMERI07G01390 OMERI10G14660 OMERI10G07280 OMERI10G10530 OMERI02G10640 OMERI03G16480
OMERI07G13770 OMERI11G05070 OMERI08G01480 OMERI11G07050 OMERI06G11330 OMERI09G09620 OMERI10G06170 OMERI03G35870 OMERI04G05260 OMERI05G19190 OMERI11G08700 OMERI12G05910 OMERI03G21020 OMERI01G22170 OMERI01G05300 OMERI06G03770 OMERI06G23430 OMERI01G20930 OMERI06G14260 OMERI07G17040 OMERI01G32950 OMERI03G05240 OMERI12G12450 OMERI08G14950 OMERI06G05850
OMERI03G31450 OMERI07G12830 OMERI06G01330 OMERI03G00480 OMERI02G15830 OMERI01G21670 OMERI03G24800 OMERI08G03290 OMERI10G13930 OMERI01G38590 OMERI03G06110 OMERI01G20880 OMERI06G02920 OMERI05G06940 OMERI04G18080 OMERI02G01820 OMERI04G13590 OMERI04G12440 OMERI11G12730 OMERI08G16150 OMERI08G10180 NCRNA_945 OMERI01G31290 OMERI04G09030 OMERI12G09830
OMERI10G09370 OMERI12G10150 OMERI03G01280 OMERI03G19130 OMERI04G17170 OMERI11G13660 OMERI06G15130 OMERI04G14870 OMERI05G24120 OMERI06G05890 OMERI01G17550 OMERI03G24880 OMERI12G07520 OMERI01G13560 OMERI05G15870 OMERI11G11350 OMERI01G27340 OMERI12G11970 OMERI01G37860 OMERI06G05960 OMERI08G00480 OMERI06G04760 OMERI06G12710 OMERI04G12870 OMERI01G07040
OMERI01G15930 OMERI11G12700 OMERI03G19210 OMERI06G07640 OMERI07G09690 OMERI10G01100 OMERI11G08320 OMERI07G19740 OMERI01G37250 OMERI05G22910 OMERI08G10330 OMERI09G11320 OMERI06G17270 OMERI05G08440 OMERI04G13880 OMERI05G09080 OMERI03G00060 OMERI01G36790 OMERI09G00060 OMERI09G04440 OMERI03G14900 OMERI07G22400 OMERI06G06670 OMERI02G00100 OMERI09G06840
OMERI03G09080 OMERI02G01750 OMERI03G36030 OMERI01G29930 OMERI06G26160 OMERI09G08280 OMERI03G36850 OMERI06G03080 OMERI05G10020 OMERI06G03650 OMERI12G08930 OMERI06G20800 OMERI03G18570 OMERI03G04100 OMERI01G37400 OMERI04G21550 OMERI03G33430 OMERI02G31770 OMERI11G07890 OMERI07G17110 OMERI04G11230 OMERI07G15240 OMERI02G19720 TRNA_100 OMERI01G08040
OMERI09G15120 OMERI01G34130 OMERI07G09550 OMERI05G03350 OMERI06G13510 OMERI01G05560 OMERI03G05470 OMERI02G29710 OMERI08G15660 OMERI03G38150 OMERI05G17960 OMERI07G20490 OMERI03G17700 OMERI08G08530 OMERI01G04470 OMERI12G07110 OMERI09G02000 OMERI07G13850 OMERI09G09050 OMERI01G02470 OMERI02G24810 OMERI02G04310 OMERI05G03160 OMERI06G26320 OMERI12G06610
OMERI11G05790 OMERI05G09310 OMERI07G07440 OMERI01G18410 OMERI11G05040 OMERI05G07190 OMERI01G03010 OMERI09G10730 OMERI05G06150 OMERI07G01870 OMERI03G10350 OMERI02G27700 OMERI03G33810 OMERI08G00920 OMERI01G00330 OMERI06G20450 OMERI06G17130 OMERI01G23750 OMERI06G24100 OMERI06G09570 OMERI02G29420 NCRNA_34 OMERI02G07170 OMERI04G03960 OMERI08G15690
OMERI07G18660 OMERI05G23230 OMERI02G02450 OMERI01G04040 OMERI11G15350 OMERI02G03500 OMERI08G07630 OMERI02G29740 OMERI06G24020 OMERI03G18990 OMERI02G32140 OMERI01G18350 OMERI03G16920 OMERI08G07840 OMERI07G19840 OMERI02G10920 OMERI02G13860 OMERI07G06720 OMERI06G00970 OMERI02G02560 OMERI02G05370 OMERI01G34350 OMERI02G28060 OMERI07G21620 OMERI12G11840
OMERI08G02670 OMERI04G13780 OMERI10G14200 OMERI03G06540 OMERI07G07560 OMERI03G11520 OMERI08G18080 OMERI03G08360 OMERI01G37840 OMERI02G30960 OMERI06G13750 NCRNA_446 OMERI11G14090 OMERI08G08130 OMERI02G14550 OMERI11G18690 OMERI12G13270 OMERI05G21380 OMERI08G15850 OMERI06G11280 OMERI12G08050 OMERI07G02590 OMERI05G17390 OMERI07G03150 OMERI08G02590
OMERI10G12410 OMERI06G05540 OMERI06G19450 OMERI12G09260 OMERI08G13310 OMERI02G10880 OMERI01G33420 OMERI11G04390 OMERI01G23160 OMERI07G14010 OMERI11G05440 OMERI11G03170 OMERI06G08690 OMERI03G10010 OMERI03G21140 OMERI09G06120 OMERI12G13220 OMERI08G17720 OMERI09G12640 OMERI04G20960 OMERI01G07610 OMERI02G09360 OMERI05G22590 OMERI09G03000 OMERI08G14630
OMERI01G06350 OMERI07G04250 OMERI05G20680 OMERI01G23540 OMERI02G02440 NCRNA_7113 OMERI09G09230 OMERI12G00370 OMERI06G22240 OMERI01G10610 OMERI12G02870 OMERI06G05810 OMERI08G17940 OMERI08G17800 OMERI11G00410 OMERI01G39270 OMERI05G00910 OMERI06G24920 OMERI03G08070 OMERI01G12390 OMERI05G09010 OMERI01G41990 OMERI11G00400 OMERI03G30700 OMERI02G14560
OMERI11G06920 OMERI01G16970 OMERI07G02990 OMERI03G14830 OMERI04G12960 OMERI05G12930 OMERI01G07770 OMERI08G16840 OMERI04G14560 OMERI01G41640 OMERI06G25120 OMERI03G23860 OMERI09G10330 OMERI11G15920 OMERI05G24010 OMERI10G04920 OMERI09G08550 OMERI02G24010 OMERI06G08720 OMERI03G09860 OMERI07G21580 OMERI08G04380 OMERI06G00320 OMERI05G18830 OMERI10G11750
OMERI06G16270 OMERI03G13290 OMERI10G06390 OMERI01G18500 OMERI02G01620 OMERI10G08330 OMERI03G03740 OMERI02G10490 OMERI03G30880 OMERI02G19890 OMERI02G18570 OMERI07G06270 OMERI01G31410 OMERI08G03320 OMERI03G30220 OMERI07G11630 OMERI03G09470 OMERI01G39350 OMERI06G07530 OMERI08G13300 OMERI01G16510 OMERI05G11200 OMERI09G10230 OMERI10G07690 OMERI02G04090
OMERI07G20380 OMERI07G17000 OMERI01G38960 OMERI05G13150 OMERI07G05650 OMERI09G12790 OMERI03G07080 OMERI10G00470 OMERI01G30810 NCRNA_1914 OMERI03G23950 OMERI04G10680 OMERI01G27310 OMERI01G21130 OMERI11G07910 OMERI11G09910 OMERI11G11610 OMERI12G12210 OMERI07G18940 OMERI01G10800 OMERI01G41820 OMERI04G11760 OMERI01G11550 OMERI12G14640 OMERI11G14000
OMERI07G04860 OMERI06G02080 OMERI11G10400 OMERI08G12180 OMERI01G02100 OMERI02G18850 OMERI02G15510 OMERI01G33970 OMERI04G02800 OMERI03G30140 OMERI06G04750 OMERI06G18480 OMERI09G13000 OMERI03G23770 OMERI03G00770 OMERI03G00910 OMERI06G27230 OMERI06G13600 OMERI11G07310 OMERI06G02520 OMERI01G06800 OMERI11G04320 OMERI09G02800 OMERI03G07610 OMERI11G16240
OMERI04G10470 OMERI02G02570 OMERI04G17970 OMERI01G39180 OMERI09G11300 OMERI03G15040 OMERI02G23690 OMERI05G20860 OMERI05G09200 OMERI06G28150 OMERI01G34510 OMERI04G17140 OMERI12G14490 OMERI08G11540 OMERI05G14290 OMERI02G09130 OMERI01G27730 OMERI03G12980 OMERI06G24150 OMERI06G08630 NCRNA_6724 OMERI05G01670 OMERI02G20730 OMERI10G04130 OMERI02G25510
OMERI02G08190 OMERI10G12080 OMERI02G08210 OMERI10G02740 OMERI09G08440 OMERI04G15480 OMERI01G40810 OMERI03G34480 OMERI09G13040 OMERI10G06690 OMERI11G05650 OMERI08G18360 OMERI07G05980 OMERI12G08770 OMERI02G25840 OMERI01G35820 OMERI03G11540 OMERI03G34470 NCRNA_7221 OMERI02G32220 OMERI06G23680 OMERI01G33640 OMERI02G21890 OMERI06G24260 OMERI09G00770
OMERI01G24370 OMERI02G33320 OMERI05G23770 OMERI01G00830 OMERI05G19540 OMERI01G31260 OMERI11G14360 OMERI07G21310 OMERI07G20720 OMERI02G08570 OMERI01G20920 OMERI06G18290 OMERI06G05750 OMERI10G11190 OMERI04G24440 OMERI07G19710 OMERI03G20940 OMERI12G09680 NCRNA_560 OMERI09G06320 OMERI04G00140 OMERI07G13020 OMERI06G23760 OMERI06G24390 OMERI01G19340
OMERI04G03850 OMERI04G16420 OMERI12G04530 OMERI02G06620 OMERI05G21490 OMERI09G07850 OMERI02G30690 OMERI06G02270 OMERI02G13640 OMERI08G07140 OMERI02G01850 OMERI03G25180 OMERI03G31580 OMERI11G07250 NCRNA_173 NCRNA_563 OMERI11G17810 OMERI01G17480 OMERI05G16270 OMERI09G10740 OMERI06G01640 OMERI02G21440 OMERI04G21510 OMERI08G02660 OMERI06G04660
OMERI08G14190 OMERI11G08810 OMERI10G06160 OMERI02G11490 OMERI01G07220 OMERI01G34320 OMERI04G21590 OMERI01G40800 OMERI07G07820 OMERI04G18690 OMERI03G22870 OMERI05G01780 NCRNA_7195 OMERI08G04690 OMERI12G01060 OMERI10G08460 OMERI01G01850 OMERI03G32840 OMERI05G17160 OMERI01G07390 OMERI08G08540 OMERI11G09220 OMERI04G01070 OMERI09G14820 OMERI08G15390
OMERI04G12040 OMERI11G07510 OMERI05G00820 OMERI04G04870 OMERI05G05760 OMERI02G19710 OMERI08G09930 OMERI03G30520 OMERI05G00220 OMERI07G13920 OMERI10G07640 OMERI01G40920 OMERI06G06240 OMERI08G07100 OMERI12G14570 OMERI03G29890 OMERI06G11680 OMERI01G39770 OMERI01G28290 OMERI02G02320 OMERI06G21490 OMERI08G13030 OMERI03G01410 OMERI03G28270 OMERI05G14730
OMERI03G12510 OMERI01G31050 OMERI03G17930 OMERI07G03340 OMERI01G17260 OMERI01G30800 OMERI04G10970 OMERI12G14130 OMERI01G32060 OMERI02G35870 OMERI05G01640 OMERI03G35080 OMERI07G06700 OMERI01G06340 OMERI12G09340 OMERI07G21480 OMERI07G20370 OMERI07G19790 OMERI08G15680 OMERI01G21990 OMERI06G21960 OMERI05G21940 OMERI01G05290 OMERI05G18780 OMERI10G09850
OMERI02G36000 OMERI07G01240 OMERI05G11270 OMERI01G26000 OMERI03G13070 OMERI09G05920 OMERI06G24770 OMERI06G12660 OMERI04G06710 OMERI08G03730 OMERI11G03770 OMERI06G01940 OMERI01G18540 OMERI08G11120 OMERI07G03030 OMERI03G29560 OMERI08G05450 OMERI04G22120 OMERI08G06670 OMERI03G13500 OMERI07G17640 OMERI09G05050 NCRNA_7169 OMERI05G07720 OMERI09G04000
OMERI11G04400 OMERI02G03740 OMERI07G02120 OMERI02G18940 OMERI10G13250 OMERI01G23240 OMERI01G33010 OMERI01G19570 OMERI07G06650 OMERI11G14850 OMERI05G22630 OMERI06G25090 OMERI10G06200 OMERI03G08220 OMERI01G33830 NCRNA_37 OMERI05G03370 OMERI01G30740 OMERI02G31950 OMERI01G07340 OMERI04G25470 OMERI04G20940 OMERI08G13020 OMERI11G15910 OMERI01G25170
OMERI05G15080 OMERI02G27730 OMERI01G26800 OMERI02G14780 OMERI05G18730 OMERI09G14180 OMERI04G08960 OMERI08G17390 OMERI03G26800 OMERI01G01060 OMERI08G07290 OMERI03G21470 OMERI04G18460 OMERI06G22050 OMERI06G22620 OMERI03G02470 OMERI03G13460 OMERI03G08660 OMERI04G25340 OMERI05G19560 OMERI03G11320 OMERI03G30980 OMERI03G21240 OMERI04G23530 OMERI03G19230
OMERI08G02640 OMERI08G11490 OMERI08G08910 OMERI02G11690 NCRNA_54 OMERI10G00770 OMERI09G08920 OMERI07G10390 OMERI01G42390 OMERI06G10840 OMERI12G06540 OMERI08G16530 OMERI02G33720 OMERI02G03330 OMERI01G03980 OMERI01G05680 OMERI02G35330 OMERI05G16740 OMERI05G11730 OMERI10G07120 OMERI07G18290 OMERI05G07390 OMERI06G07300 OMERI02G17370 OMERI10G06060
OMERI12G13390 OMERI06G19020 OMERI10G08270 OMERI02G13460 OMERI10G08530 OMERI06G14710 OMERI07G13200 OMERI06G16690 OMERI01G19430 OMERI05G19290 NCRNA_890 OMERI06G25300 OMERI07G13530 OMERI12G04540 OMERI06G11370 OMERI09G06410 OMERI02G00550 OMERI05G14660 OMERI03G19620 OMERI08G04280 OMERI10G07190 OMERI02G17500 OMERI01G20870 OMERI02G02730 OMERI02G19170
OMERI06G11310 OMERI02G16210 OMERI06G03660 OMERI01G29130 OMERI10G08690 OMERI06G25530 OMERI06G10240 OMERI05G10420 OMERI06G04340 OMERI06G08780 OMERI05G09860 OMERI06G06140 OMERI01G08990 OMERI07G19160 OMERI10G11780 OMERI12G00590 OMERI07G05220 OMERI10G13720 OMERI09G11510 OMERI01G16040 OMERI03G21310 OMERI01G22110 OMERI07G17170 OMERI11G00880 OMERI02G14680
OMERI05G04050 OMERI01G31390 OMERI08G03840 OMERI05G23370 TRNA_267 OMERI04G20240 OMERI02G36010 OMERI10G04210 OMERI12G03310 OMERI04G08940 OMERI03G35220 OMERI02G10940 OMERI06G22560 OMERI06G04890 OMERI02G00390 OMERI09G09920 OMERI03G26750 OMERI05G07320 OMERI03G09450 OMERI08G00010 OMERI07G02000 OMERI10G11370 OMERI08G09130 OMERI06G10090 OMERI12G12560
OMERI03G12020 OMERI01G11460 OMERI08G07600 OMERI01G00380 OMERI11G11040 OMERI01G35570 OMERI03G10680 OMERI03G23350 OMERI03G35940 OMERI06G20830 OMERI06G26230 TRNA_417 NCRNA_1172 NCRNA_887 OMERI03G31750 OMERI06G26290 OMERI07G15860 OMERI04G14070 OMERI10G08190 OMERI06G21160 OMERI11G04740 OMERI05G05030 OMERI01G00650 OMERI01G24690 OMERI08G15670
OMERI02G08140 OMERI10G07710 OMERI10G04830 OMERI12G10040 OMERI01G18720 OMERI06G05050 OMERI02G00380 OMERI06G09580 OMERI02G01460 OMERI05G22600 OMERI07G03800 OMERI06G00020 OMERI09G04480 OMERI01G39670 OMERI04G11440 OMERI11G15180 OMERI01G08640 OMERI01G33880 NCRNA_7048 OMERI07G04320 OMERI06G17330 OMERI10G10110 OMERI08G12560 OMERI11G04650 OMERI08G00450
OMERI06G27750 OMERI11G10340 OMERI09G12220 OMERI01G11490 OMERI03G30580 OMERI04G09670 OMERI05G14020 OMERI03G00440 OMERI01G07810 OMERI03G09430 OMERI11G07210 OMERI03G30660 OMERI02G14200 OMERI07G00800 OMERI04G05660 OMERI07G21300 OMERI12G03690 OMERI09G12840 OMERI04G11530 OMERI09G08670 TRNA_217 OMERI04G10240 OMERI07G08720 OMERI08G04890 OMERI11G12110
OMERI07G15750 OMERI02G02430 OMERI06G17690 OMERI01G31250 OMERI02G15180 OMERI08G00900 OMERI04G20250 OMERI09G01550 OMERI01G28890 OMERI05G18660 OMERI12G07530 OMERI12G05670 OMERI10G06090 OMERI08G18620 OMERI01G21450 OMERI09G04060 OMERI11G03210 OMERI04G00900 OMERI03G21570 OMERI04G10310 OMERI07G14870 OMERI09G00570 OMERI03G17800 OMERI09G14300 OMERI04G23670
OMERI06G10980 OMERI01G32810 OMERI02G06030 OMERI02G18130 OMERI01G20190 OMERI03G28410 OMERI06G17700 OMERI02G20260 OMERI01G36780 OMERI12G04780 OMERI04G21760 OMERI09G03530 OMERI01G18140 OMERI07G18320 OMERI03G30380 OMERI07G14440 OMERI05G09340 OMERI09G12910 OMERI06G06500 OMERI02G05350 OMERI07G15260 OMERI03G09940 OMERI09G00690 NCRNA_1167 OMERI02G06720
OMERI10G08360 OMERI07G09140 OMERI09G12770 OMERI11G13260 OMERI05G22170 OMERI02G15300 OMERI02G33610 OMERI07G21890 OMERI04G14590 OMERI05G18110 OMERI04G16830 OMERI12G06660 OMERI05G21980 OMERI10G12450 OMERI07G16190 OMERI09G09030 OMERI07G04590 OMERI08G03520 OMERI05G06030 OMERI06G10430 OMERI02G30050 OMERI03G11990 OMERI11G01040 OMERI07G22320 OMERI02G20150
OMERI02G29070 OMERI07G15500 OMERI08G10100 OMERI11G10640 OMERI03G34150 OMERI02G00040 OMERI03G28660 OMERI03G31630 OMERI03G33980 OMERI02G29500 OMERI09G11180 OMERI02G28460 OMERI10G05280 OMERI06G08430 OMERI03G20900 OMERI02G06630 OMERI07G04890 OMERI07G00130 OMERI01G00190 OMERI11G14290 OMERI02G11080 OMERI09G09180 OMERI07G18900 OMERI03G29820 OMERI05G13320
OMERI10G09400 OMERI06G02380 OMERI05G11760 OMERI07G01330 OMERI11G03340 OMERI05G19320 OMERI01G17880 OMERI10G02930 OMERI05G18900 OMERI02G17260 OMERI10G06970 OMERI05G12310 OMERI02G30150 PFP-ALPHA OMERI01G38630 OMERI10G08620 OMERI05G04220 OMERI11G16360 OMERI02G19920 OMERI02G16430 OMERI03G02450 OMERI08G07300 OMERI10G14010 OMERI07G12670 OMERI04G21690
OMERI09G07260 OMERI11G10470 OMERI11G04170 OMERI09G07250 OMERI02G00840 OMERI05G17090 OMERI01G11940 OMERI05G01800 OMERI08G05920 OMERI03G32800 OMERI05G16750 OMERI08G05580 OMERI03G19560 OMERI11G16870 OMERI09G14190 OMERI12G08170 OMERI02G33480 OMERI03G06940 OMERI03G25610 OMERI12G04700 OMERI04G22920 OMERI07G02910 OMERI11G16610 OMERI08G08210 OMERI02G31260
OMERI02G09590 OMERI12G05150 OMERI07G00880 OMERI01G13630 NCRNA_1176 OMERI04G11590 OMERI04G15410 OMERI03G31620 OMERI09G08830 OMERI07G00820 OMERI02G19980 OMERI05G19310 OMERI03G07590 OMERI08G04080 OMERI05G14430 OMERI05G02350 OMERI01G04840 OMERI01G17800 OMERI03G26890 OMERI04G01220 OMERI04G06430 OMERI05G03480 OMERI07G09720 OMERI06G06730 OMERI07G05530
OMERI07G02400 OMERI02G30910 OMERI07G17510 OMERI12G11920 OMERI03G34510 OMERI07G13090 OMERI11G09270 OMERI03G19340 OMERI04G07840 OMERI05G19500 OMERI02G14440 OMERI05G09920 OMERI07G21720 OMERI07G18830 OMERI05G21390 OMERI02G31530 OMERI06G05360 OMERI11G12960 OMERI06G22090 OMERI06G10300 OMERI11G06000 OMERI07G04010 OMERI04G16210 OMERI03G10740 OMERI12G06870
OMERI02G07760 OMERI03G28400 OMERI08G02280 OMERI02G16010 OMERI11G16090 OMERI01G19180 OMERI12G07150 OMERI04G21730 OMERI10G09840 OMERI03G08430 OMERI10G11380 OMERI08G18690 OMERI06G10780 OMERI06G18110 OMERI05G23800 OMERI05G13180 OMERI01G19170 OMERI06G28160 OMERI07G10230 OMERI06G05310 OMERI07G04510 OMERI02G14670 OMERI08G02290 OMERI01G31900 OMERI02G13430
OMERI11G17000 OMERI09G12390 OMERI01G42330 OMERI04G18760 OMERI01G31230 OMERI07G05010 OMERI01G04590 OMERI01G04050 OMERI05G09390 OMERI11G07200 OMERI04G17670 OMERI02G34990 OMERI03G16440 OMERI05G20150 OMERI12G06060 OMERI03G13770 NCRNA_1334 OMERI03G31480 OMERI12G13360 OMERI01G27400 OMERI04G02390 OMERI02G30850 OMERI09G03150 NCRNA_1401 OMERI08G01800
OMERI03G29270 NCRNA_427 OMERI06G17080 OMERI11G15280 OMERI06G05130 OMERI03G23500 OMERI04G23340 OMERI05G04870 OMERI04G22380 OMERI10G08260 OMERI05G19990 OMERI03G18590 OMERI03G08270 OMERI10G06410 OMERI09G13720 OMERI10G07180 OMERI06G16950 OMERI08G02620 OMERI10G05890 OMERI05G11250 OMERI05G07770 OMERI04G16560 OMERI01G01780 OMERI03G10130 OMERI09G09710
NCRNA_7164 OMERI04G14980 OMERI02G30580 OMERI10G07440 OMERI12G14620 OMERI03G36110 OMERI06G09220 OMERI07G04000 OMERI03G25830 OMERI04G14510 OMERI12G05250 OMERI06G15120 OMERI05G19870 OMERI01G34300 OMERI07G03500 OMERI02G03160 OMERI03G32870 OMERI07G04720 OMERI04G19020 OMERI11G07090 OMERI01G18790 OMERI07G18810 OMERI06G03680 NCRNA_727 OMERI01G39130
OMERI05G22090 OMERI01G01230 OMERI10G04060 OMERI07G00550 OMERI05G07990 OMERI06G07520 OMERI07G11560 OMERI06G28020 OMERI05G19170 OMERI03G37210 OMERI01G40840 OMERI09G14900 OMERI12G13550 NCRNA_1716 OMERI11G07740 OMERI01G15360 OMERI01G01360 OMERI09G14000 NCRNA_229 OMERI10G07930 OMERI03G26060 OMERI07G03530 OMERI05G02580 OMERI06G14230 OMERI01G39850
OMERI03G34710 NCRNA_1896 OMERI08G13080 OMERI04G10900 OMERI11G17310 OMERI05G00790 OMERI01G17590 OMERI11G17980 OMERI06G18470 OMERI07G12260 OMERI06G26510 OMERI06G02850 OMERI11G17430 OMERI06G27580 OMERI01G03550 OMERI03G36960 OMERI06G23500 OMERI05G15320 OMERI11G05580 OMERI05G04880 OMERI01G01940 OMERI12G02950 OMERI07G13110 OMERI01G11830 OMERI02G10560
OMERI05G13860 OMERI12G08850 OMERI01G39230 OMERI02G17250 OMERI02G19850 OMERI08G08170 OMERI06G00010 OMERI10G06280 OMERI05G02190 OMERI04G01330 OMERI12G05920 OMERI01G33480 OMERI06G13010 OMERI06G10080 OMERI05G16050 OMERI02G13830 OMERI04G02850 OMERI12G14820 OMERI02G35670 TRNA_87 OMERI09G03930 OMERI04G03240 OMERI04G02860 OMERI02G08130 OMERI01G23280
OMERI02G15160 OMERI03G20290 OMERI10G12140 OMERI09G09450 OMERI07G01910 OMERI01G04030 OMERI01G06220 OMERI04G00710 OMERI11G06400 OMERI04G00340 OMERI01G22960 OMERI09G09120 OMERI02G22250 OMERI01G28800 OMERI02G01220 OMERI03G31710 OMERI01G19500 OMERI12G05300 OMERI06G06440 OMERI03G37820 OMERI07G09960 OMERI03G03160 OMERI07G19640 OMERI11G14480 OMERI02G32020
OMERI01G42320 OMERI08G00790 OMERI04G23160 OMERI08G15050 OMERI09G06280 OMERI02G09050 OMERI10G00210 OMERI03G32420 OMERI08G15200 OMERI09G13990 OMERI07G06970 OMERI02G03180 OMERI05G03790 OMERI07G08870 OMERI06G15330 NCRNA_2047 MLO OMERI06G02930 OMERI10G10620 OMERI06G07810 OMERI07G05670 OMERI06G02770 OMERI03G09630 OMERI11G01070 OMERI06G25400
OMERI06G14910 NCRNA_7006 OMERI08G11380 OMERI01G34940 OMERI04G04460 OMERI08G07410 OMERI03G00380 OMERI09G02590 OMERI05G02040 OMERI11G16940 OMERI01G33280 OMERI03G16880 OMERI07G01950 OMERI04G11050 OMERI10G01730 OMERI04G02190 OMERI07G05330 OMERI11G13040 OMERI12G12440 OMERI08G10470 OMERI01G19990 OMERI04G07190 OMERI11G05820 OMERI03G01080 OMERI04G19330
OMERI11G12580 OMERI12G00570 OMERI03G21060 NCRNA_747 OMERI05G01280 OMERI07G03350 OMERI08G09800 OMERI12G04620 OMERI11G16970 OMERI01G28170 OMERI03G11830 OMERI07G21490 OMERI03G34720 OMERI02G32760 OMERI03G30910 OMERI06G09290 OMERI06G13430 OMERI01G03640 OMERI10G14610 OMERI08G02440 OMERI03G06370 OMERI04G07910 OMERI09G14730 OMERI11G10250 OMERI12G08640
OMERI06G06940 OMERI10G02150 OMERI08G13290 OMERI05G03220 OMERI07G18070 OMERI01G07240 OMERI01G18900 OMERI03G11180 OMERI05G15150 OMERI05G10820 OMERI05G14710 OMERI02G16930 OMERI06G03450 OMERI03G28650 OMERI08G11400 OMERI11G04470 OMERI03G11920 OMERI10G03330 OMERI02G29110 TRNA_225 OMERI08G05530 OMERI08G03960 OMERI03G21330 OMERI12G14860 OMERI10G13690
OMERI10G11690 OMERI07G07800 OMERI06G21040 OMERI06G18150 OMERI12G10610 OMERI07G20740 OMERI05G17800 OMERI04G13150 OMERI12G05180 OMERI05G15030 OMERI03G15190 OMERI05G05120 OMERI05G16830 OMERI07G01350 OMERI01G16900 OMERI01G26060 OMERI05G22200 OMERI11G00450 OMERI03G28680 OMERI06G15520 OMERI10G11810 OMERI01G11330 OMERI07G09380 OMERI03G24350 OMERI02G23830
OMERI01G21600 OMERI06G09880 OMERI03G35410 OMERI02G04280 OMERI09G12130 OMERI09G11070 OMERI06G27440 OMERI03G10170 OMERI05G08010 OMERI02G28040 OMERI02G34010 OMERI01G06470 OMERI12G04550 OMERI01G12560 OMERI10G11240 OMERI07G12000 OMERI02G34210 OMERI02G21160 OMERI01G36830 OMERI12G06180 OMERI07G05420 OMERI07G11960 OMERI07G07120 OMERI08G01830 OMERI07G16170
OMERI03G27600 OMERI03G16010 OMERI06G04170 OMERI09G04300 NCRNA_239 OMERI02G30040 OMERI10G13210 OMERI04G21500 OMERI09G14860 OMERI05G03900 OMERI08G11730 OMERI05G15720 OMERI04G02700 OMERI10G13480 OMERI03G30090 OMERI09G08300 OMERI03G09280 OMERI03G08160 OMERI06G24060 OMERI03G34410 NCRNA_1188 OMERI07G14580 OMERI01G42430 OMERI04G02740 OMERI08G14510
OMERI12G08310 OMERI07G20050 OMERI09G09610 OMERI02G33900 OMERI11G16270 OMERI06G17280 OMERI02G34420 OMERI04G15430 OMERI11G15700 OMERI03G26450 OMERI11G03370 OMERI01G36100 OMERI04G13420 OMERI06G06050 OMERI05G06890 OMERI04G02940 OMERI05G03550 OMERI01G08740 OMERI01G01040 OMERI01G04080 OMERI05G12650 OMERI03G09760 OMERI01G06960 OMERI09G09310 OMERI07G05730
OMERI02G27790 OMERI10G14380 OMERI12G11170 OMERI09G09580 OMERI09G14360 OMERI01G14640 OMERI03G15940 OMERI07G21570 OMERI01G30540 OMERI08G16950 OMERI04G09100 OMERI07G04900 OMERI04G15780 OMERI03G15540 OMERI07G15190 OMERI10G01950 OMERI03G04570 OMERI01G36500 OMERI02G09370 OMERI05G00640 OMERI07G21540 OMERI10G10630 OMERI05G18120 OMERI10G12070 OMERI03G03250
OMERI04G02350 OMERI01G14680 OMERI07G18670 OMERI08G18220 OMERI05G09590 OMERI11G09700 OMERI01G23370 OMERI01G23790 OMERI01G35390 MOCS3 OMERI12G06590 OMERI03G16990 OMERI03G38020 OMERI02G26920 OMERI06G05250 OMERI07G03630 OMERI04G01770 OMERI05G05420 OMERI02G18930 OMERI09G06650 OMERI01G28200 OMERI10G08650 OMERI11G14020 OMERI02G29210 OMERI05G22700
OMERI12G05790 OMERI02G18970 OMERI12G04220 OMERI03G17630 OMERI12G05810 OMERI09G06870 OMERI10G03950 OMERI03G31000 OMERI01G24390 OMERI02G08320 OMERI05G12280 OMERI05G04890 OMERI10G01230 OMERI10G13300 OMERI06G04330 OMERI12G13050 OMERI07G10180 OMERI02G07500 OMERI06G05210 OMERI01G29660 OMERI05G15840 OMERI01G30460 OMERI11G00010 OMERI03G30710 OMERI01G19720
OMERI09G10860 OMERI03G06870 OMERI02G11390 OMERI01G23030 OMERI12G00690 OMERI06G04790 OMERI07G03290 OMERI04G10540 OMERI03G07700 OMERI02G28980 OMERI06G25710 OMERI12G06390 OMERI04G00410 OMERI05G19230 OMERI10G07450 OMERI08G06700 OMERI01G10380 OMERI10G06580 OMERI01G38910 OMERI03G29410 OMERI08G04420 OMERI06G25680 OMERI05G18700 OMERI07G19230 OMERI05G21060
NCRNA_97 OMERI04G06890 OMERI04G16410 OMERI05G05510 OMERI03G30240 OMERI04G10170 OMERI07G09640 OMERI02G05250 OMERI01G19840 OMERI03G03280 OMERI06G24860 OMERI02G20840 OMERI12G09250 OMERI03G17100 NCRNA_7044 OMERI02G26660 OMERI12G10950 OMERI12G08940 OMERI09G06300 OMERI03G30650 OMERI02G20190 OMERI08G12190 OMERI02G30530 OMERI03G34160 OMERI07G10990
OMERI02G28090 NCRNA_661 OMERI07G19110 OMERI01G37220 OMERI12G12990 OMERI06G07070 OMERI06G19110 OMERI04G02340 OMERI01G37810 OMERI01G24260 OMERI02G09690 OMERI07G21440 OMERI01G30300 OMERI04G16160 OMERI07G16720 OMERI06G26210 OMERI08G02300 OMERI04G09810 OMERI01G35500 OMERI12G13200 NCRNA_1076 OMERI09G01330 OMERI07G23730 OMERI08G03120 OMERI06G07430
NCRNA_367 OMERI04G16590 OMERI02G21920 OMERI10G13630 OMERI02G18470 OMERI08G06000 OMERI05G02640 OMERI02G34930 OMERI01G05730 OMERI04G18240 OMERI03G30290 OMERI01G36630 OMERI09G13200 OMERI02G27370 OMERI07G00830 OMERI04G01780 OMERI05G08890 OMERI07G14320 OMERI08G14640 OMERI10G10940 OMERI11G08800 OMERI04G04920 OMERI05G07910 OMERI02G29820 OMERI05G13660
OMERI02G34240 OMERI06G22260 OMERI07G19910 OMERI04G03730 OMERI01G27780 OMERI08G12540 OMERI03G37890 OMERI01G07980 OMERI11G01130 OMERI10G02430 OMERI09G00050 OMERI07G02480 OMERI09G09340 OMERI11G12200 OMERI01G23950 OMERI03G34340 OMERI02G34920 OMERI11G15290 OMERI01G11960 OMERI01G23100 OMERI12G15000 OMERI05G20210 OMERI03G32850 OMERI01G25840 OMERI05G19970
OMERI01G16080 OMERI01G27800 OMERI04G02580 OMERI05G22150 OMERI06G20700 OMERI07G20210 OMERI05G12480 OMERI01G11070 OMERI09G10770 OMERI05G20560 OMERI07G12870 OMERI05G21370 OMERI02G10150 OMERI06G19360 OMERI07G02140 OMERI08G09000 OMERI12G11010 OMERI06G11830 OMERI07G19100 OMERI03G32450 OMERI04G00310 OMERI04G07920 OMERI03G37950 OMERI08G06620 OMERI02G30420
OMERI01G34500 OMERI04G12220 OMERI10G13670 OMERI11G01600 OMERI08G15720 OMERI08G00290 OMERI11G13640 OMERI04G09070 OMERI02G00230 OMERI07G01990 OMERI12G06000 OMERI07G04990 OMERI05G12640 OMERI07G09530 OMERI01G20850 OMERI09G12470 OMERI01G11200 OMERI07G10580 OMERI01G12200 OMERI10G12740 OMERI08G15230 OMERI03G35210 OMERI01G07710 OMERI07G09260 OMERI03G27820
OMERI02G23390 OMERI12G14750 OMERI09G12420 OMERI02G08460 OMERI05G07420 OMERI12G13250 OMERI11G06840 OMERI07G11140 OMERI05G13120 OMERI03G06800 OMERI01G37490 OMERI06G14690 OMERI04G14350 OMERI05G00030 OMERI06G06610 OMERI08G02990 OMERI03G29040 OMERI11G13370 OMERI02G13290 OMERI03G23700 OMERI02G07000 OMERI02G33000 OMERI09G06750 OMERI02G03570 OMERI07G12780
OMERI05G17420 OMERI02G31440 OMERI01G00410 OMERI09G10450 OMERI05G08900 OMERI05G22810 OMERI08G01580 OMERI03G32560 OMERI10G09380 OMERI01G33560 OMERI09G14710 OMERI06G06310 OMERI07G02600 OMERI12G10600 OMERI02G15270 OMERI11G03360 OMERI01G19790 OMERI12G14670 OMERI03G09640 OMERI01G28070 OMERI05G17190 OMERI05G11980 OMERI04G23770 OMERI01G11560 OMERI07G04210
OMERI07G11500 OMERI09G02220 OMERI01G38640 OMERI01G16020 OMERI07G08730 OMERI01G34890 OMERI07G16030 OMERI06G02410 OMERI08G09270 OMERI03G29380 OMERI11G09380 OMERI01G10920 OMERI12G09620 OMERI07G14090 NCRNA_437 OMERI12G08380 OMERI03G25100 OMERI05G18710 OMERI03G24950 OMERI04G22570 OMERI08G09640 OMERI07G01720 OMERI01G42000 OMERI09G04470 OMERI05G13480
OMERI02G01410 OMERI05G12750 OMERI02G35300 OMERI08G14650 OMERI05G20190 OMERI06G11630 OMERI06G01450 OMERI07G18150 OMERI02G26180 OMERI09G12980 OMERI01G00140 OMERI10G00080 OMERI02G11700 OMERI01G16890 OMERI07G13380 OMERI04G15500 OMERI04G23060 OMERI01G36130 OMERI06G22780 OMERI04G10050 OMERI08G07340 OMERI01G06330 OMERI08G13120 OMERI12G04460 OMERI02G35460
OMERI01G21020 OMERI04G02660 OMERI04G18340 OMERI01G34160 OMERI10G07570 OMERI01G20990 OMERI08G10800 OMERI07G22630 OMERI02G15930 OMERI02G27140 OMERI02G33870 OMERI12G08230 OMERI01G01590 OMERI11G10580 OMERI11G01240 OMERI10G12060 OMERI03G16190 OMERI05G00490 OMERI01G17610 OMERI06G22040 OMERI08G11140 NCRNA_358 OMERI05G12860 OMERI02G25340 OMERI02G16150
OMERI11G10960 OMERI11G03240 OMERI01G13200 OMERI09G12880 OMERI02G08770 OMERI07G07950 OMERI02G17430 OMERI08G02090 OMERI01G02900 OMERI05G16620 OMERI05G12970 OMERI05G20940 OMERI09G11010 OMERI07G06550 OMERI02G17320 OMERI01G15430 OMERI11G08900 OMERI09G13540 OMERI02G27180 OMERI07G22380 OMERI06G02470 OMERI08G10910 OMERI11G03460 OMERI03G27190 OMERI03G01380
OMERI10G00960 OMERI07G05710 OMERI10G10680 OMERI09G13280 OMERI04G02410 OMERI05G14500 OMERI06G16110 OMERI02G07650 OMERI05G20690 OMERI03G09720 OMERI04G15250 OMERI05G13970 OMERI07G16390 OMERI04G05800 OMERI06G10320 OMERI09G13210 OMERI03G24620 OMERI10G04120 OMERI06G27620 OMERI02G16310 OMERI11G00780 OMERI09G06230 OMERI04G12390 OMERI04G26210 OMERI10G11820
OMERI05G14880 OMERI03G36230 OMERI01G07800 OMERI01G20660 OMERI04G17630 OMERI04G22720 NCRNA_6992 OMERI01G34170 OMERI05G20510 OMERI04G18870 OMERI12G09100 OMERI11G13490 OMERI03G20560 OMERI03G37350 OMERI11G18890 OMERI08G06010 OMERI04G24060 OMERI01G12770 OMERI03G34520 OMERI10G10790 OMERI06G13470 OMERI03G18610 OMERI08G02450 OMERI02G17720 OMERI01G19960
OMERI08G13100 OMERI12G06100 OMERI12G00900 OMERI01G37100 OMERI04G03150 OMERI10G09280 OMERI07G20190 OMERI06G20540 OMERI04G10360 OMERI08G18840 OMERI12G03000 OMERI07G16640 OMERI02G08090 OMERI05G22110 OMERI02G09490 OMERI07G04520 OMERI05G13280 OMERI02G11590 OMERI09G00230 OMERI07G07180 OMERI09G00010 OMERI03G06970 OMERI03G04710 OMERI08G12450 OMERI12G08920
OMERI11G01720 OMERI07G07640 OMERI11G08060 OMERI06G02140 OMERI11G17420 OMERI11G15900 OMERI03G20130 OMERI10G07920 OMERI04G17230 OMERI11G06860 OMERI03G00330 OMERI01G06420 OMERI01G08180 OMERI06G17070 OMERI06G17430 OMERI08G16570 NCRNA_1897 OMERI05G23900 NCRNA_949 OMERI10G14510 OMERI01G29890 OMERI06G02610 OMERI07G09730 OMERI11G03260 OMERI01G39910
OMERI03G12220 OMERI07G04870 OMERI01G14100 OMERI03G27010 OMERI06G22210 OMERI09G11520 OMERI01G26280 OMERI05G03230 OMERI06G06780 OMERI10G02910 OMERI11G04950 OMERI03G37880 OMERI07G00980 OMERI03G06560 OMERI04G12060 OMERI05G16630 OMERI07G17330 OMERI04G19140 OMERI12G05330 OMERI02G30770 OMERI06G02400 OMERI04G01550 OMERI04G22990 OMERI02G16990 OMERI06G00150
OMERI07G08340 OMERI10G12470 OMERI08G09280 OMERI02G34430 OMERI12G09400 PFK OMERI09G06340 OMERI02G22330 TRNA_351 OMERI12G12240 OMERI04G25490 OMERI10G01690 OMERI01G01690 OMERI03G04820 OMERI03G16140 OMERI08G10810 OMERI02G13890 OMERI12G13140 OMERI03G37860 OMERI12G08220 OMERI02G14800 OMERI06G16370 OMERI03G03390 OMERI03G38130 OMERI08G16680
OMERI04G04020 OMERI02G03920 OMERI02G17160 OMERI04G04900 NCRNA_569 OMERI04G23140 OMERI01G27430 OMERI02G28580 OMERI04G22550 OMERI10G06070 OMERI04G11460 OMERI05G22420 OMERI01G04150 OMERI10G07170 OMERI04G13670 OMERI06G02480 OMERI06G03590 OMERI09G06790 OMERI01G19420 OMERI07G09820 OMERI04G02510 OMERI06G11610 OMERI03G18860 OMERI03G30630 OMERI05G22950
OMERI06G23700 OMERI01G18300 OMERI03G27160 OMERI01G20040 OMERI07G06440 OMERI01G03720 OMERI03G13540 OMERI07G18080 NCRNA_368 OMERI02G26620 OMERI08G08890 OMERI09G10110 OMERI12G12000 OMERI04G24950 OMERI11G18790 OMERI04G11560 OMERI12G14730 OMERI07G04680 OMERI02G23150 OMERI06G15020 OMERI06G12240 OMERI03G34620 OMERI01G05470 OMERI11G02680 OMERI04G00540
OMERI04G24470 OMERI06G04200 OMERI07G17280 OMERI07G14140 OMERI08G13400 OMERI11G16530 OMERI08G14440 OMERI03G11360 OMERI05G01150 OMERI01G14880 OMERI03G14280 OMERI03G12920 OMERI01G34020 OMERI03G26550 OMERI02G09500 OMERI08G17370 OMERI08G13520 OMERI08G05950 OMERI07G01980 OMERI07G14020 OMERI05G16520 OMERI11G18080 OMERI10G14450 OMERI01G29790 OMERI07G07340
OMERI10G13150 OMERI01G36670 OMERI02G04070 OMERI01G28310 OMERI01G01420 OMERI01G06940 OMERI12G12140 OMERI07G07330 OMERI06G07390 OMERI12G13760 OMERI05G13700 OMERI07G13010 OMERI01G09930 OMERI12G13890 OMERI10G12420 OMERI09G08710 OMERI01G20380 OMERI03G37920 OMERI03G00390 OMERI10G00890 OMERI02G33820 NCRNA_157 OMERI03G05280 OMERI02G33960 OMERI05G21990
OMERI10G14180 OMERI09G13740 OMERI06G05140 OMERI06G07440 OMERI06G08370 OMERI02G04800 OMERI01G22810 OMERI06G12410 OMERI04G09580 OMERI06G24810 OMERI03G27850 OMERI07G00270 OMERI04G00480 OMERI02G13440 OMERI04G22290 OMERI04G07670 OMERI10G00660 OMERI02G08590 OMERI05G01460 OMERI01G36870 OMERI01G10150 OMERI10G06920 OMERI07G00920 OMERI12G05530 OMERI09G04900
OMERI10G06990 OMERI01G21290 OMERI03G20410 OMERI05G16660 OMERI09G11580 OMERI02G29410 OMERI02G34730 OMERI03G12950 OMERI03G32600 OMERI01G27830 OMERI05G05080 OMERI09G06760 OMERI04G22940 OMERI01G16400 OMERI04G12360
